# Protein biosynthesis > organelle machinery > plastidial ribosome > large ribosomal subunit proteome > component psRPL18

Organism: Chenopodium quinoa
Source: MapMan bin assignment (PLAZA 5.0)

Genes assigned to this bin (1):
- LOC110738628 (50S ribosomal protein L18, chloroplastic)

Identifier: 17.7.2.1.16
Parent bin: Protein biosynthesis > organelle machinery > plastidial ribosome > large ribosomal subunit proteome
